Organism: Bacteroides sp. 3_1_33FAA
Category: Metabolite Pathway / Metabolic
Propagated by homology from SMP0000818

Compounds and other labels in the diagram
(3R)-3-hydroxymyristoyl-[acp] ; (R)-3-hydroxybutanoyl-[acp]; (R)-3-hydroxydodecanoyl-[acp] ; (R)-3-hydroxyhexanoyl-[acp] ; (R)-3-hydroxyoctanoyl-[acp] ; (R)-3-hydroxypalmitoyl-[acp] ; 3-oxo-decanoyl-[acp] ; 3-oxo-dodecanoyl-[acp] ; 3-oxo-hexanoyl-[acp] ; 3-oxo-myristoyl-[acp] ; 3-oxo-octanoyl-[acp] ; 3-oxo-palmitoyl-[acp]; acetoacetyl-[acp]; Acetyl-CoA; a holo-[acyl-carrier protein]; a malonyl-[acp]; an (R)-3-hydroxydecanoyl-[acp] ; a trans-Δ2-decenoyl-[acp] ; butyryl-[acp] ; crotonyl-[acp] ; decanoyl-[acp] ; Dodecanoic acid; dodecanoyl-[acp] ; hexanoyl-[acyl-carrier-protein] ; Lipoic Acid; Malonyl-CoA;  myristoyl-[acp]; NAD; NADH; NAD  H+; NADP; NADPH; Octanoyl-[acyl-carrier protein]; Palmitic acid; palmitoyl-[acp]; trans dodec-2-enoyl-[acp]; trans hex-2-enoyl-[acp]; trans hexadecenoyl-[acp];  trans oct-2-enoyl-[acp] ; trans tetradec-2-enoyl-[acp]

Description
Palmitate is synthesized by stepwise condensation of C2 units to a growing acyl chain. Each elongation cycle results in the addition of two carbons to the acyl chain, and consists of four separate reactions. The pathway starts with acetyl-CoA interacting with hydrogen carbonate through an ATP driven acetyl-CoA carboxylase resulting in a phosphate, an ADP , a hydrogen ion and a malonyl-CoA. The latter compound interacts with a holo-[acp] through a malonyl-CoA-ACP transacylase resulting in a CoA and a malonyl-[acp]. This compound interacts with hydrogen ion, acetyl-CoA through a KASIII resulting in a CoA, carbon dioxide and an acetoacetyl-[acp]. The latter compound interacts with a hydrogen ion through a NADPH driven 3-oxoacyl-[acyl-carrier-protein] reductase resulting in an NADP and a (R) 3-Hydroxybutanoyl-[acp](1). This compound is then dehydrated by a 3-hydroxyacyl-[acyl-carrier-protein] dehydratase resulting in the release of water and a crotonyl-[acp](2). The crotonyl-[acp] interacts with a hydrogen ion through a NADH enoyl-[acyl-carrier-protein] reductase(NAD) resulting in NAD and a butyryl-[acp](3). The butyryl-[acp] interacts with a hydrogen ion, a malonyl-[acp] through a KASI resulting in a holo-[acp],carbon dioxide and a 3-oxo-hexanoyl-[acp](4). The 3-oxo-hexanoyl-[acp] interacts with a hydrogen ion through a NADPH driven 3-oxoacyl-[acyl-carrier-protein] reductase resulting in an NADP and a (R) 3-Hydroxyhexanoyl-[acp](1). This compound is then dehydrated by a 3-hydroxyacyl-[acyl-carrier-protein] dehydratase resulting in the release of water and a trans hex-2-enoyl-[acp](2). The trans hex-2-enoyl-[acp] interacts with a hydrogen ion through a NADH enoyl-[acyl-carrier-protein] reductase(NAD) resulting in NAD and a hexanoyl-[acp](3). The hexanoyl-[acp] interacts with a hydrogen ion, a malonyl-[acp] through a KASI resulting in a holo-[acp],carbon dioxide and a 3-oxo-octanoyl-[acp](4). The 3-oxo-octanoyl-[acp] interacts with a hydrogen ion through a NADPH driven 3-oxoacyl-[acyl-carrier-protein] reductase resulting in an NADP and a (R) 3-Hydroxyoctanoyl-[acp](1). This compound is then dehydrated by a 3-hydroxyacyl-[acyl-carrier-protein] dehydratase resulting in the release of water and a trans oct-2-enoyl-[acp](2). The trans oct-2-enoyl-[acp] interacts with a hydrogen ion through a NADH enoyl-[acyl-carrier-protein] reductase(NAD) resulting in NAD and a octanoyl-[acp](3). The octanoyl-[acp] interacts with a hydrogen ion, a malonyl-[acp] through a KASI resulting in a holo-[acp],carbon dioxide and a 3-oxo-decanoyl-[acp](4). The 3-oxo-decanoyl-[acp] interacts with a hydrogen ion through a NADPH driven 3-oxoacyl-[acyl-carrier-protein] reductase resulting in an NADP and a (R) 3-Hydroxydecanoyl-[acp](1). This compound is then dehydrated by a 3-hydroxyacyl-[acyl-carrier-protein] dehydratase resulting in the release of water and a trans-delta2-decenoyl-[acp](2). The a trans-delta2-decenoyl-[acp] interacts with a hydrogen ion through a NADH enoyl-[acyl-carrier-protein] reductase(NAD) resulting in NAD and a decanoyl-[acp](3). The decanoyl-[acp] interacts with a malonyl-[acp] through a KASI resulting in a holo-[acp],carbon dioxide and a 3-oxo-dodecanoyl-[acp](4). The 3-oxo-dodecanoyl-[acp ]interacts with a hydrogen ion through a NADPH driven 3-oxoacyl-[acyl-carrier-protein] reductase resulting in an NADP and a (R) 3-Hydroxydodecanoyl-[acp](1). This compound is then dehydrated by a 3-hydroxyacyl-[acyl-carrier-protein] dehydratase resulting in the release of water and a trans dodec-2-enoyl-[acp](2). The trans dodec-2-enoyl-[acp] interacts with a hydrogen ion through a NADH enoyl-[acyl-carrier-protein] reductase(NAD) resulting in NAD and a dodecanoyl-[acp](3). This compound can either react with water spontaneously resulting in a hydrogen ion, a holo-[acp] and a dodecanoic acid or it interacts with a hydrogen ion, a malonyl-[acp] through a KASI resulting in a holo-[acp],carbon dioxide and a 3-oxo-myristoyl-[acp](4). The 3-oxo-myristoyl-[acp] interacts with a hydrogen ion through a NADPH driven 3-oxoacyl-[acyl-carrier-protein] reductase resulting in an NADP and a (3R) 3-Hydroxymyristoyl-[acp](1). This compound is then dehydrated by a 3-hydroxyacyl-[acyl-carrier-protein] dehydratase resulting in the release of water and a trans tetradec-2-enoyl-[acp](2). This compound interacts with a hydrogen ion, through a NADH-driven KASI resulting in a NAD and a myristoyl-[acp]. Myristoyl-[acp] with a hydrogen ion, a malonyl-[acp] through a KASI resulting in a holo-[acp],carbon dioxide and a 3-oxo-palmitoyl-[acp](4). The 3-oxo-palmitoyl-[acp] interacts with a hydrogen ion through a NADPH driven 3-oxoacyl-[acyl-carrier-protein] reductase resulting in an NADP and a (3R) 3-Hydroxypalmitoyl-[acp](1). This compound is then dehydrated by a 3-hydroxyacyl-[acyl-carrier-protein] dehydratase resulting in the release of water and a trans hexadecenoyl-[acp](2). The trans hexadecenoyl-[acp] interacts with a hydrogen ion through a NADH enoyl-[acyl-carrier-protein] reductase(NAD) resulting in NAD and a palmitoyl-[acp](3). Palmitoyl then reacts with water spontaneously resulting in a hydrogen ion, a holo-[acp] and palmitic acid. No integral membrane protein required for long chain fatty acid uptake has been identified in E. coli. The transport of long chain fatty acids across the cytoplasmic membrane is dependent on fatty acyl-CoA synthetase. An energised membrane is necessary for fatty acid transport and it has been suggested that uncharged fatty acids flip across the inner membrane by diffusion.

Pathway: Palmitate Biosynthesis (SMP0644187)